A KEGG organism pathway
Organism: Enterobacter soli (Prokaryotes > Bacteria > Enterobacteria > Enterobacter)
Genes are placed on KEGG's reference pathway by orthology. The organism may not use every step.

## Genes
  Entas_1692: glyceraldehyde-3-phosphate dehydrogenase, type I [K00134; EC 1.2.1.12]
  Entas_2087: glyceraldehyde-3-phosphate dehydrogenase, type I [K00134; EC 1.2.1.12]
  Entas_2488: glyceraldehyde-3-phosphate dehydrogenase, type I [K00134; EC 1.2.1.12]

The pathway described above: Pathogenic Escherichia coli infection - Enterobacter soli
KEGG pathway eas05130
Class: Human Diseases > Infectious disease: bacterial
